MapMan bin: cell > contractile vacuole;hormone metabolism > jasmonate
Species: Chlamydomonas reinhardtii
Database: MapMan bin assignment (MapMan 3, JGI v5.5)
Parent bin: cell > contractile vacuole;hormone metabolism
Child terms with annotated genes: cell > contractile vacuole;hormone metabolism > jasmonate > synthesis-degradation (1)

cell > contractile vacuole;hormone metabolism > jasmonate > synthesis-degradation (1):
CHLRE_03g209393v5
